Path2Models BMID000000141152: Glycolysis / Gluconeogenesis
Organism: Shewanella sp. (strain ANA-3)
38 reactions and 76 genes.
The model assigns no subsystems; reactions are grouped by the KEGG pathway of their KEGG reaction, so a group may be only a fragment of its pathway. Arrows are two-way because the pipeline did not curate directions.

- D-fructofuranose 1,6-bisphosphate(4-) <-> D-glyceraldehyde 3-phosphate + glycerone phosphate in the intracellular. D-fructose-1,6-bisphosphate D-glyceraldehyde-3-phosphate-lyase (glycerone-phosphate-forming) (EC 4.1.2.13), encoded by Shewana3_3350 or MetaCyc_GJ9K_3464_MONOMER. KEGG R01068, R01070.
- H(+) + NADH(2-) + 3-phosphonato-D-glyceroyl phosphate(4-) <-> D-glyceraldehyde 3-phosphate + NAD(+) + phosphate in the intracellular. D-glyceraldehyde-3-phosphate:NAD+ oxidoreductase (phosphorylating) (EC 1.2.1.12, 1.2.1.13, 1.2.1.59), encoded by Shewana3_0534 or Shewana3_2122 or Shewana3_2124 or Shewana3_2330 or Shewana3_3352 or MetaCyc_GJ9K_555_MONOMER or MetaCyc_GJ9K_2207_MONOMER or MetaCyc_GJ9K_2209_MONOMER or MetaCyc_GJ9K_2423_MONOMER. KEGG R01061.
- glycerone phosphate <-> D-glyceraldehyde 3-phosphate in the intracellular. D-glyceraldehyde-3-phosphate aldose-ketose-isomerase (EC 5.3.1.1), encoded by Shewana3_1026 or MetaCyc_GJ9K_1059_MONOMER. KEGG R01015.
- H(+) + 3-phosphonato-D-glyceroyl phosphate(4-) + NADPH <-> NADP(+) + D-glyceraldehyde 3-phosphate + phosphate in the intracellular. D-glyceraldehyde-3-phosphate:NADP+ oxidoreductase (phosphorylating) (EC 1.2.1.13, 1.2.1.59), encoded by Shewana3_0534 or Shewana3_2122 or Shewana3_2124 or Shewana3_2330 or Shewana3_3352. KEGG R01063.
- 2 H(+) + 3-phospho-D-glycerate + 2 reduced ferredoxin <-> 2 oxidized ferredoxin + H2O + D-glyceraldehyde 3-phosphate in the intracellular. D-glyceraldehyde-3-phosphate:ferredoxin oxidoreductase (EC 1.2.7.5, 1.2.7.6), no gene assigned. KEGG R07159.
- H(+) + CO(2) + reduced ferredoxin + acetyl-CoA(4-) <-> CoA + oxidized ferredoxin + pyruvate in the intracellular. pyruvate:ferredoxin 2-oxidoreductase (CoA-acetylating) (EC 1.2.7.-, 1.2.7.1), encoded by Shewana3_0426 or Shewana3_0427 or Shewana3_0428 or Shewana3_1555. KEGG R01196.
- H(+) + H(+) + pyruvate + Thiamine diphosphate <-> CO(2) + 2-Hydroxyethyl-ThPP in the intracellular. pyruvate:thiamin diphosphate acetaldehydetransferase (decarboxylating) (EC 1.2.4.1, 2.2.1.6, 4.1.1.1), encoded by Shewana3_0426 or Shewana3_0356 or Shewana3_0357 or Shewana3_2269 or Shewana3_2270 or Shewana3_0427 or Shewana3_0428 or MetaCyc_GJ9K_447_MONOMER. KEGG R00014.
- H(+) + [Dihydrolipoyllysine-residue acetyltransferase] S-acetyldihydrolipoyllysine + Thiamine diphosphate <-> 2-Hydroxyethyl-ThPP + Enzyme N6-(lipoyl)lysine in the intracellular. R03270 (EC 1.2.4.1), encoded by Shewana3_0426 or Shewana3_0427 or Shewana3_0428. KEGG R03270.
- H(+) + NADH(2-) + Enzyme N6-(lipoyl)lysine <-> dihydrolipoylprotein + NAD(+) in the intracellular. enzyme N6-(dihydrolipoyl)lysine:NAD+ oxidoreductase (EC 1.8.1.4), encoded by Shewana3_0428 or Shewana3_1710 or Shewana3_1711 or Shewana3_2129 or Shewana3_2130 or Shewana3_2131 or Shewana3_0426 or Shewana3_0427. KEGG R07618.
- dihydrolipoylprotein + acetyl-CoA(4-) <-> CoA + [Dihydrolipoyllysine-residue acetyltransferase] S-acetyldihydrolipoyllysine in the intracellular. acetyl-CoA:enzyme N6-(dihydrolipoyl)lysine S-acetyltransferase (EC 2.3.1.12), encoded by Shewana3_0427 or Shewana3_0426 or Shewana3_0428. KEGG R02569.
- H2O + acetaldehyde + NAD(+) <-> 2 H(+) + NADH(2-) + acetate in the intracellular. Acetaldehyde:NAD+ oxidoreductase (EC 1.17.1.4, 1.2.1.18, 1.2.1.19, 1.2.1.21, 1.2.1.22, 1.2.1.24, 1.2.1.28, 1.2.1.3, 1.2.1.31, 1.2.1.32, 1.2.1.36, 1.2.1.39, 1.2.1.41, 1.2.1.46, 1.2.1.47, 1.2.1.48, 1.2.1.5, 1.2.1.69, 1.2.1.8, 1.5.1.12), encoded by Shewana3_0250 or MetaCyc_GJ9K_267_MONOMER or MetaCyc_GJ9K_3365_MONOMER. KEGG R00710.
- diphosphate(3-) + AMP + acetyl-CoA(4-) <-> CoA + acetate + ATP in the intracellular. Acetate:CoA ligase (AMP-forming) (EC 6.2.1.1), encoded by Shewana3_2523 or MetaCyc_GJ9K_2619_MONOMER. KEGG R00235.
- H2O + NADP(+) + acetaldehyde <-> 2 H(+) + acetate + NADPH in the intracellular. Acetaldehyde:NADP+ oxidoreductase (EC 1.2.1.3, 1.2.1.4, 1.2.1.5), encoded by Shewana3_0250. KEGG R00711.
- CoA + acetate + ATP <-> acetyl-CoA(4-) + ADP + phosphate in the intracellular. Acetate:CoA ligase (ADP-forming) (EC 6.2.1.13), encoded by Shewana3_2523. KEGG R00229.
- H(+) + NADH(2-) + acetaldehyde <-> ethanol + NAD(+) in the intracellular. ethanol:NAD+ oxidoreductase (EC 1.1.1.1, 1.1.1.6, 1.1.1.71, 1.1.1.78), encoded by Shewana3_1788 or Shewana3_1837 or Shewana3_2938 or MetaCyc_GJ9K_322_MONOMER or MetaCyc_GJ9K_427_MONOMER or MetaCyc_GJ9K_1643_MONOMER or MetaCyc_GJ9K_1772_MONOMER or MetaCyc_GJ9K_1866_MONOMER or MetaCyc_GJ9K_1916_MONOMER. KEGG R00754.
- H(+) + NADPH + acetaldehyde <-> ethanol + NADP(+) in the intracellular. Ethanol:NADP+ oxidoreductase (EC 1.1.1.1, 1.1.1.184, 1.1.1.191, 1.1.1.2, 1.1.1.21, 1.1.1.215, 1.1.1.263, 1.1.1.265, 1.1.1.283, 1.1.1.71, 1.1.1.72, 1.1.1.79, 1.1.1.91), encoded by Shewana3_1788 or Shewana3_1837 or Shewana3_2938. KEGG R00746.
- 2 H(+) + 2 ferrocytochrome c + acetaldehyde <-> 2 ferricytochrome c + ethanol in the intracellular. ethanol:cytochrome c oxidoreductase (EC 1.1.2.8), encoded by Shewana3_1788 or Shewana3_1837 or Shewana3_2938. KEGG R05198.
- 2 H(+) + 2 a reduced cytochrome cL + acetaldehyde <-> ethanol + 2 Cytochrome cL in the intracellular. ethanol:cytochrome c oxidoreductase (EC 1.1.2.7), encoded by Shewana3_1788 or Shewana3_1837 or Shewana3_2938. KEGG R09127.
- H(+) + NADH(2-) + pyruvate <-> (S)-lactate + NAD(+) in the intracellular. (S)-Lactate:NAD+ oxidoreductase (EC 1.1.1.27), encoded by MetaCyc_GJ9K_3623_MONOMER. KEGG R00703.
- CO(2) + ADP + phosphoenolpyruvate <-> ATP + oxaloacetate in the intracellular. ATP:oxaloacetate carboxy-lyase (transphosphorylating;phosphoenolpyruvate-forming) (EC 4.1.1.49), encoded by Shewana3_0147 or Shewana3_3906 or MetaCyc_GJ9K_152_MONOMER or MetaCyc_GJ9K_4125_MONOMER. KEGG R00341.
- H(+) + oxaloacetate + GTP <-> CO(2) + GDP(2-) + phosphoenolpyruvate in the intracellular. GTP:oxaloacetate carboxy-lyase (adding GTP;phosphoenolpyruvate-forming) (EC 4.1.1.32), encoded by Shewana3_0147 or Shewana3_3906. KEGG R00431.
- H(+) + CO(2) + phosphoenolpyruvate + IDP <-> ITP(3-) + oxaloacetate in the intracellular. ITP:oxaloacetate carboxy-lyase (adding ITP; phosphoenolpyruvate-forming) (EC 4.1.1.32, 4.1.1.49), encoded by Shewana3_0147 or Shewana3_3906. KEGG R00726.
- pyruvate + ATP <-> H(+) + ADP + phosphoenolpyruvate in the intracellular. ATP:pyruvate 2-O-phosphotransferase (EC 2.7.1.40), encoded by Shewana3_2153 or Shewana3_2272 or Shewana3_1736 or MetaCyc_GJ9K_2238_MONOMER. KEGG R00200.
- H2O + phosphoenolpyruvate <-> 2-phospho-D-glycerate in the intracellular. 2-phospho-D-glycerate hydro-lyase (phosphoenolpyruvate-forming) (EC 4.2.1.11), encoded by Shewana3_1116 or MetaCyc_GJ9K_1152_MONOMER. KEGG R00658.
- 3-phospho-D-glycerate <-> 2-phospho-D-glycerate in the intracellular. 2-Phospho-D-glycerate 2,3-phosphomutase (EC 5.4.2.1, 5.4.2.4), encoded by Shewana3_0051 or Shewana3_3281 or MetaCyc_GJ9K_3395_MONOMER or MetaCyc_GJ9K_3636_MONOMER or MetaCyc_GJ9K_55_MONOMER or MetaCyc_GJ9K_4215_MONOMER. KEGG R01518.
- H2O + D-fructofuranose 1,6-bisphosphate(4-) <-> beta-D-fructofuranose 6-phosphate(2-) + phosphate in the intracellular. D-Fructose-1,6-bisphosphate 1-phosphohydrolase (EC 3.1.3.11), encoded by Shewana3_0648 or MetaCyc_GJ9K_673_MONOMER or MetaCyc_GJ9K_3619_MONOMER. KEGG R00762, R04780.
- beta-D-fructofuranose 6-phosphate(2-) <-> alpha-D-glucose 6-phosphate(2-) in the intracellular. alpha-D-Glucose 6-phosphate ketol-isomerase (EC 5.3.1.9), encoded by Shewana3_3148 or MetaCyc_GJ9K_3256_MONOMER. KEGG R02740.
- 2 H(+) + alpha-D-glucose 6-phosphate(2-) + Protein histidine <-> D-glucopyranose + Protein N(pi)-phospho-L-histidine in the intracellular. Protein-N(pai)-phosphohistidine:sugar N(pai)-phosphotransferase (EC 2.7.1.69), encoded by Shewana3_2258 or Shewana3_2822. KEGG R02738.
- 2 H(+) + arbutin 6-phosphate + Protein histidine <-> hydroquinone O-beta-D-glucopyranoside + Protein N(pi)-phospho-L-histidine in the intracellular. Protein-N(pai)-phosphohistidine:sugar N(pai)-phosphotransferase (EC 2.7.1.69), encoded by Shewana3_2258. KEGG R05132.
- 2 H(+) + salicin-6-phosphate + Protein histidine <-> salicin + Protein N(pi)-phospho-L-histidine in the intracellular. Protein-N(pai)-phosphohistidine:sugar N(pai)-phosphotransferase (EC 2.7.1.69), encoded by Shewana3_2258. KEGG R04394.
- alpha-D-glucose 6-phosphate(2-) <-> alpha-D-glucose 1-phosphate(2-) in the intracellular. alpha-D-Glucose 1-phosphate 1,6-phosphomutase (EC 5.4.2.10, 5.4.2.2, 5.4.2.5, 5.4.2.6, 5.4.2.8), encoded by Shewana3_2134 or MetaCyc_GJ9K_2812_MONOMER or MetaCyc_GJ9K_2219_MONOMER. KEGG R00959.
- alpha-D-glucose 6-phosphate(2-) <-> beta-D-glucose 6-phosphate(2-) in the intracellular. alpha-D-Glucose 6-phosphate ketol-isomerase (EC 5.1.3.15, 5.3.1.9), encoded by Shewana3_3148 or Shewana3_2553. KEGG R02739.
- beta-D-fructofuranose 6-phosphate(2-) <-> beta-D-glucose 6-phosphate(2-) in the intracellular. D-glucose-6-phosphate aldose-ketose-isomerase (EC 5.3.1.9), encoded by Shewana3_3148 or MetaCyc_GJ9K_3256_MONOMER. KEGG R00771, R03321.
- H(+) + beta-D-glucose 6-phosphate(2-) + ADP <-> beta-D-glucose + ATP in the intracellular. ATP:beta-D-glucose 6-phosphotransferase (EC 2.7.1.1, 2.7.1.2), no gene assigned. KEGG R01600.
- beta-D-glucose <-> alpha-D-glucose in the intracellular. D-glucose 1-epimerase (EC 5.1.3.3), encoded by Shewana3_2072 or Shewana3_3579 or MetaCyc_GJ9K_2154_MONOMER or MetaCyc_GJ9K_2654_MONOMER or MetaCyc_GJ9K_3693_MONOMER. KEGG R01602.
- H(+) + D-fructofuranose 1,6-bisphosphate(4-) + ADP <-> ATP + beta-D-fructofuranose 6-phosphate(2-) in the intracellular. ATP:D-fructose-6-phosphate 1-phosphotransferase (EC 2.7.1.11), encoded by Shewana3_0648. KEGG R00756, R04779.
- H(+) + AMP + D-fructofuranose 1,6-bisphosphate(4-) <-> ADP + beta-D-fructofuranose 6-phosphate(2-) in the intracellular. ADP:D-fructose-6-phosphate 1-phosphotransferase (EC 2.7.1.146), encoded by Shewana3_0648. KEGG R05805, R09084.
- 3-phosphonato-D-glyceroyl phosphate(4-) + ADP <-> 3-phospho-D-glycerate + ATP in the intracellular. ATP:3-phospho-D-glycerate 1-phosphotransferase (EC 2.7.2.3), encoded by Shewana3_3351 or MetaCyc_GJ9K_3465_MONOMER. KEGG R01512.

Genes: Shewana3_3350, MetaCyc_GJ9K_3464_MONOMER, Shewana3_0250, MetaCyc_GJ9K_267_MONOMER, MetaCyc_GJ9K_3365_MONOMER, Shewana3_1788, Shewana3_1837, Shewana3_2938, MetaCyc_GJ9K_322_MONOMER, MetaCyc_GJ9K_427_MONOMER, MetaCyc_GJ9K_1643_MONOMER, MetaCyc_GJ9K_1772_MONOMER, MetaCyc_GJ9K_1866_MONOMER, MetaCyc_GJ9K_1916_MONOMER, Shewana3_0426, Shewana3_0356, Shewana3_0357, Shewana3_2269, Shewana3_2270, Shewana3_0427, Shewana3_0428, MetaCyc_GJ9K_447_MONOMER, Shewana3_2153, Shewana3_2272, Shewana3_1736, MetaCyc_GJ9K_2238_MONOMER, Shewana3_1116, MetaCyc_GJ9K_1152_MONOMER, Shewana3_0051, Shewana3_3281, MetaCyc_GJ9K_3395_MONOMER, MetaCyc_GJ9K_3636_MONOMER, MetaCyc_GJ9K_55_MONOMER, MetaCyc_GJ9K_4215_MONOMER, Shewana3_0534, Shewana3_2122, Shewana3_2124, Shewana3_2330, Shewana3_3352, MetaCyc_GJ9K_555_MONOMER, MetaCyc_GJ9K_2207_MONOMER, MetaCyc_GJ9K_2209_MONOMER, MetaCyc_GJ9K_2423_MONOMER, Shewana3_1026, MetaCyc_GJ9K_1059_MONOMER, Shewana3_0648, MetaCyc_GJ9K_673_MONOMER, MetaCyc_GJ9K_3619_MONOMER, Shewana3_2258, Shewana3_2822, Shewana3_3148, MetaCyc_GJ9K_3256_MONOMER, Shewana3_2134, MetaCyc_GJ9K_2812_MONOMER, MetaCyc_GJ9K_2219_MONOMER, Shewana3_2553, Shewana3_2072, Shewana3_3579, MetaCyc_GJ9K_2154_MONOMER, MetaCyc_GJ9K_2654_MONOMER, MetaCyc_GJ9K_3693_MONOMER, Shewana3_1710, Shewana3_1711, Shewana3_2129, Shewana3_2130, Shewana3_2131, Shewana3_3351, MetaCyc_GJ9K_3465_MONOMER, Shewana3_0147, Shewana3_3906, MetaCyc_GJ9K_152_MONOMER, MetaCyc_GJ9K_4125_MONOMER, Shewana3_2523, MetaCyc_GJ9K_2619_MONOMER, Shewana3_1555, MetaCyc_GJ9K_3623_MONOMER